Organism: Oryza barthii

Inferred computationally, by protein orthology, from the curated rice pathway; names of forms and residue numbers follow that pathway's proteins.

Steps in order:

(1) pantoyl lactone+beta-alanine->pantothenate
Inputs: pantoyl lactone + b-Ala
Outputs: PanK
Compartment: cytosol
Catalyst: OBART03G41200, pantoate-beta-alanine ligase activity (EC 6.3.2.1)
Where:
  pantoyl lactone = (R)-pantolactone
  b-Ala = beta-alanine zwitterion
  PanK = (R)-pantothenate
Followed by: step 2

(2) Pantothenate kinase
Inputs: PanK + ATP
Outputs: ADP + PPanK
Compartment: cytosol
Catalyst: Pantothenate kinase.
Where:
  PPanK = (R)-4'-phosphonatopantothenate(3-)
  Pantothenate kinase. = any of OBART06G12920, OBART09G17550, OBART09G15650, OBART08G21450
Follows, from another pathway: Pantoate--beta-alanine ligase

Members (5): OBART03G41200, OBART06G12920, OBART08G21450, OBART09G15650, OBART09G17550

Pathway: Pantothenate and coenzyme A biosynthesis III
Plant Reactome R-OBA-1119394

Parent pathway: Cofactor biosyntheses